Organism: Streptomyces vinaceus. Proteins placed by automatic annotation (unreviewed entries).

Other members. Genes: hpnD (CP980_05875, A0A5J6JFF8)

Pathway: phytoene biosynthesis (carotenoid biosynthesis) in Streptomyces vinaceus.
